One subsystem of EMBL GEMs Mycobacterium insubricum DSM 45130, a genome-scale metabolic model of Mycobacterium insubricum DSM 45130: 60 reactions and 19 genes.
The model file names no subsystems; reactions are grouped by the subsystem or pathway that their identifiers have in BiGG, VMH, KEGG or MetaCyc, so a group may be only a fragment of its pathway.

1. 1,2 diacylglycerol transport via flipping (periplasm to cytoplasm, n-C14:0)
   1,2-Diacyl-sn-glycerol (ditetradecanoyl, n-C14:0) [periplasm] -> 1,2-Diacyl-sn-glycerol (ditetradecanoyl, n-C14:0) [cytosol]

2. 1,2 diacylglycerol transport via flipping (periplasm to cytoplasm, n-C14:1)
   1,2-Diacyl-sn-glycerol (ditetradec-7-enoyl, n-C14:1) [periplasm] -> 1,2-Diacyl-sn-glycerol (ditetradec-7-enoyl, n-C14:1) [cytosol]

3. 1,2 diacylglycerol transport via flipping (periplasm to cytoplasm, n-C16:0)
   1,2-Diacyl-sn-glycerol (dihexadecanoyl, n-C16:0) [periplasm] -> 1,2-Diacyl-sn-glycerol (dihexadecanoyl, n-C16:0) [cytosol]

4. 1,2 diacylglycerol transport via flipping (periplasm to cytoplasm, n-C16:1)
   1,2-Diacyl-sn-glycerol (dihexadec-9-enoyl, n-C16:1) [periplasm] -> 1,2-Diacyl-sn-glycerol (dihexadec-9-enoyl, n-C16:1) [cytosol]

5. 1,2 diacylglycerol transport via flipping (periplasm to cytoplasm, n-C18:0)
   1,2-Diacyl-sn-glycerol (dioctadecanoyl, n-C18:0) [periplasm] -> 1,2-Diacyl-sn-glycerol (dioctadecanoyl, n-C18:0) [cytosol]

6. 1,2 diacylglycerol transport via flipping (periplasm to cytoplasm, n-C18:1)
   1,2-Diacyl-sn-glycerol (dioctadec-11-enoyl, n-C18:1) [periplasm] -> 1,2-Diacyl-sn-glycerol (dioctadec-11-enoyl, n-C18:1) [cytosol]

7. 2-Acyl-sn-glycero-3-phosphoethanolamine (n-C12:0) transporter via facilitated diffusion (periplasm)
   2-Acyl-sn-glycero-3-phosphoethanolamine (n-C12:0) [periplasm] -> 2-Acyl-sn-glycero-3-phosphoethanolamine (n-C12:0) [cytosol]

8. 2-Acyl-sn-glycero-3-phosphoethanolamine (n-C14:0) transporter via facilitated diffusion (periplasm)
   2-Acyl-sn-glycero-3-phosphoethanolamine (n-C14:0) [periplasm] -> 2-Acyl-sn-glycero-3-phosphoethanolamine (n-C14:0) [cytosol]

9. 2-Acyl-sn-glycero-3-phosphoethanolamine (n-C16:0) transporter via facilitated diffusion (periplasm)
   2-Acyl-sn-glycero-3-phosphoethanolamine (n-C16:0) [periplasm] -> 2-Acyl-sn-glycero-3-phosphoethanolamine (n-C16:0) [cytosol]

10. 2-Acyl-sn-glycero-3-phosphoethanolamine (n-C16:1) transporter via facilitated diffusion (periplasm)
   2-Acyl-sn-glycero-3-phosphoethanolamine (n-C16:1) [periplasm] -> 2-Acyl-sn-glycero-3-phosphoethanolamine (n-C16:1) [cytosol]

11. 2-Acyl-sn-glycero-3-phosphoethanolamine (n-C18:0) transporter via facilitated diffusion (periplasm)
   2-Acyl-sn-glycero-3-phosphoethanolamine (n-C18:0) [periplasm] -> 2-Acyl-sn-glycero-3-phosphoethanolamine (n-C18:0) [cytosol]

12. 2-Acyl-sn-glycero-3-phosphoglycerol (n-C12:0) transporter via facilitated diffusion (periplasm)
   2-Acyl-sn-glycero-3-phosphoglycerol (n-C12:0) [periplasm] -> 2-Acyl-sn-glycero-3-phosphoglycerol (n-C12:0) [cytosol]

13. 2-Acyl-sn-glycero-3-phosphoglycerol (n-C14:0) transporter via facilitated diffusion (periplasm)
   2-Acyl-sn-glycero-3-phosphoglycerol (n-C14:0) [periplasm] -> 2-Acyl-sn-glycero-3-phosphoglycerol (n-C14:0) [cytosol]

14. 2-Acyl-sn-glycero-3-phosphoglycerol (n-C14:1) transporter via facilitated diffusion (periplasm)
   2-Acyl-sn-glycero-3-phosphoglycerol (n-C14:1) [periplasm] -> 2-Acyl-sn-glycero-3-phosphoglycerol (n-C14:1) [cytosol]

15. 2-Acyl-sn-glycero-3-phosphoglycerol (n-C16:1) transporter via facilitated diffusion (periplasm)
   2-Acyl-sn-glycero-3-phosphoglycerol (n-C16:1) [periplasm] -> 2-Acyl-sn-glycero-3-phosphoglycerol (n-C16:1) [cytosol]

16. 2-Acyl-sn-glycero-3-phosphoglycerol (n-C18:0) transporter via facilitated diffusion (periplasm)
   2-Acyl-sn-glycero-3-phosphoglycerol (n-C18:0) [periplasm] -> 2-Acyl-sn-glycero-3-phosphoglycerol (n-C18:0) [cytosol]

17. 2-Acyl-sn-glycero-3-phosphoglycerol (n-C18:1) transporter via facilitated diffusion (periplasm)
   2-Acyl-sn-glycero-3-phosphoglycerol (n-C18:1) [periplasm] -> 2-Acyl-sn-glycero-3-phosphoglycerol (n-C18:1) [cytosol]

18. 3OXOADPt LPAREN pp RPAREN
   H+ [periplasm] + 3-Oxoadipate [periplasm] <-> H+ [cytosol] + 3-Oxoadipate [cytosol]
   Genes: WP_083030664.1

19. 2-oxoglutarate reversible transport via symport (periplasm)
   2-Oxoglutarate [periplasm] + H+ [periplasm] <-> 2-Oxoglutarate [cytosol] + H+ [cytosol]
   Genes: WP_083030664.1

20. Butyrate transport via proton symport, reversible (periplasm)
   Butyrate (n-C4:0) [periplasm] + H+ [periplasm] <-> Butyrate (n-C4:0) [cytosol] + H+ [cytosol]
   Genes: WP_083032021.1

21. Calcium transport via ABC system (periplasm), EC 3.6.3.8
   ATP [cytosol] + H2O [cytosol] + Calcium [periplasm] -> ADP [cytosol] + Calcium [cytosol] + H+ [cytosol] + Phosphate [cytosol]
   Genes: WP_083031273.1 or WP_083034008.1

22. CITt kt
   Citrate [periplasm] + H+ [periplasm] -> Citrate [cytosol] + H+ [cytosol]
   Genes: WP_083031413.1

23. Iron (II) transport via ABC system (GTP) (periplasm)
   GTP [cytosol] + H2O [cytosol] + Fe2+ [periplasm] -> Fe2+ [cytosol] + GDP [cytosol] + H+ [cytosol] + Phosphate [cytosol]
   Genes: WP_083028853.1

24. Iron (III) transport via ABC system (GTP) (periplasm)
   GTP [cytosol] + H2O [cytosol] + Fe3+ [periplasm] -> Fe3+ [cytosol] + GDP [cytosol] + H+ [cytosol] + Phosphate [cytosol]
   Genes: WP_083028853.1

25. Enterochelin transport (secretion)
   Enterochelin [cytosol] + H+ [periplasm] -> H+ [cytosol] + Enterochelin [periplasm]
   Genes: WP_083031154.1

26. D-gluconate transport via proton symport, reversible (periplasm)
   D-Gluconate [periplasm] + H+ [periplasm] <-> D-Gluconate [cytosol] + H+ [cytosol]
   Genes: WP_083032000.1

27. D-glucose transport in via proton symport (periplasm)
   D-Glucose [periplasm] + H+ [periplasm] -> D-Glucose [cytosol] + H+ [cytosol]
   Genes: WP_083029707.1

28. D-glucuronate transport via proton symport, reversible (periplasm)
   D-Glucuronate [periplasm] + H+ [periplasm] <-> D-Glucuronate [cytosol] + H+ [cytosol]
   Genes: WP_083029223.1

29. Glycerol transport via channel (periplasm)
   Glycerol [cytosol] <-> Glycerol [periplasm]
   Genes: none (spontaneous)

30. H2O transport via diffusion (periplasm)
   H2O [periplasm] <-> H2O [cytosol]
   Genes: none (spontaneous)

31. Hexanoate transport via proton symport, reversible (periplasm)
   H+ [periplasm] + Hexanoate (n-C6:0) [periplasm] <-> H+ [cytosol] + Hexanoate (n-C6:0) [cytosol]
   Genes: WP_083032021.1

32. ICITt kt
   H+ [periplasm] + Isocitrate [periplasm] <-> H+ [cytosol] + Isocitrate [cytosol]
   Genes: WP_083031413.1

33. Manganese (Mn+2) transport in via proton symport (periplasm)
   H+ [periplasm] + Mn2+ [periplasm] -> H+ [cytosol] + Mn2+ [cytosol]
   Genes: WP_083031277.1

34. Phosphatidate transport via ABC system (n-C14:0, periplasm)
   ATP [cytosol] + H2O [cytosol] + 1,2-ditetradecanoyl-sn-glycerol 3-phosphate [cytosol] -> ADP [cytosol] + H+ [cytosol] + Phosphate [cytosol] + 1,2-ditetradecanoyl-sn-glycerol 3-phosphate [periplasm]
   Genes: WP_083029132.1 or WP_083032481.1

35. Phosphatidate transport via ABC system (n-C14:1, periplasm)
   ATP [cytosol] + H2O [cytosol] + 1,2-ditetradec-7-enoyl-sn-glycerol 3-phosphate [cytosol] -> ADP [cytosol] + H+ [cytosol] + Phosphate [cytosol] + 1,2-ditetradec-7-enoyl-sn-glycerol 3-phosphate [periplasm]
   Genes: WP_083029132.1 or WP_083032481.1

36. Phosphatidate transport via ABC system (n-C16:1, periplasm)
   ATP [cytosol] + H2O [cytosol] + 1,2-dihexadec-9-enoyl-sn-glycerol 3-phosphate [cytosol] -> ADP [cytosol] + H+ [cytosol] + Phosphate [cytosol] + 1,2-dihexadec-9-enoyl-sn-glycerol 3-phosphate [periplasm]
   Genes: WP_083029132.1 or WP_083032481.1

37. Phosphatidate transport via ABC system (n-C18:0, periplasm)
   ATP [cytosol] + H2O [cytosol] + 1,2-dioctadecanoyl-sn-glycerol 3-phosphate [cytosol] -> ADP [cytosol] + H+ [cytosol] + Phosphate [cytosol] + 1,2-dioctadecanoyl-sn-glycerol 3-phosphate [periplasm]
   Genes: WP_083029132.1 or WP_083032481.1

38. Phosphatidate transport via ABC system (n-C18:1, periplasm)
   ATP [cytosol] + H2O [cytosol] + 1,2-dioctadec-11-enoyl-sn-glycerol 3-phosphate [cytosol] -> ADP [cytosol] + H+ [cytosol] + Phosphate [cytosol] + 1,2-dioctadec-11-enoyl-sn-glycerol 3-phosphate [periplasm]
   Genes: WP_083029132.1 or WP_083032481.1

39. Phosphatidylethanolamine transport via ABC system (n-C12:0, periplasm)
   ATP [cytosol] + H2O [cytosol] + Phosphatidylethanolamine (didodecanoyl, n-C12:0) [cytosol] -> ADP [cytosol] + H+ [cytosol] + Phosphate [cytosol] + Phosphatidylethanolamine (didodecanoyl, n-C12:0) [periplasm]
   Genes: WP_083029132.1 or WP_083032481.1 or WP_083033656.1

40. Phosphatidylethanolamine transport via ABC system (n-C14:0, periplasm)
   ATP [cytosol] + H2O [cytosol] + Phosphatidylethanolamine (ditetradecanoyl, n-C14:0) [cytosol] -> ADP [cytosol] + H+ [cytosol] + Phosphate [cytosol] + Phosphatidylethanolamine (ditetradecanoyl, n-C14:0) [periplasm]
   Genes: WP_083029132.1 or WP_083032481.1

41. Phosphatidylethanolamine transport via ABC system (n-C16:0, periplasm)
   ATP [cytosol] + H2O [cytosol] + Phosphatidylethanolamine (dihexadecanoyl, n-C16:0) [cytosol] -> ADP [cytosol] + H+ [cytosol] + Phosphate [cytosol] + Phosphatidylethanolamine (dihexadecanoyl, n-C16:0) [periplasm]
   Genes: WP_083029132.1 or WP_083032481.1 or WP_083033656.1

42. Phosphatidylethanolamine transport via ABC system (n-C16:1, periplasm)
   ATP [cytosol] + H2O [cytosol] + Phosphatidylethanolamine (dihexadec-9enoyl, n-C16:1) [cytosol] -> ADP [cytosol] + H+ [cytosol] + Phosphate [cytosol] + Phosphatidylethanolamine (dihexadec-9enoyl, n-C16:1) [periplasm]
   Genes: WP_083029132.1 or WP_083032481.1 or WP_083033656.1

43. Phosphatidylethanolamine transport via ABC system (n-C18:0, periplasm)
   ATP [cytosol] + H2O [cytosol] + Phosphatidylethanolamine (dioctadecanoyl, n-C18:0) [cytosol] -> ADP [cytosol] + H+ [cytosol] + Phosphate [cytosol] + Phosphatidylethanolamine (dioctadecanoyl, n-C18:0) [periplasm]
   Genes: WP_083029132.1 or WP_083032481.1 or WP_083033656.1

44. Phosphatidylglycerol transport via ABC system (n-C12:0, periplasm)
   ATP [cytosol] + H2O [cytosol] + Phosphatidylglycerol (didodecanoyl, n-C12:0) [cytosol] -> ADP [cytosol] + H+ [cytosol] + Phosphate [cytosol] + Phosphatidylglycerol (didodecanoyl, n-C12:0) [periplasm]
   Genes: WP_083029132.1 or WP_083032481.1

45. Phosphatidylglycerol transport via ABC system (n-C14:0, periplasm)
   ATP [cytosol] + H2O [cytosol] + Phosphatidylglycerol (ditetradecanoyl, n-C14:0) [cytosol] -> ADP [cytosol] + H+ [cytosol] + Phosphate [cytosol] + Phosphatidylglycerol (ditetradecanoyl, n-C14:0) [periplasm]
   Genes: WP_083029132.1 or WP_083032481.1

46. Phosphatidylglycerol transport via ABC system (n-C14:1, periplasm)
   ATP [cytosol] + H2O [cytosol] + Phosphatidylglycerol (ditetradec-7-enoyl, n-C14:1) [cytosol] -> ADP [cytosol] + H+ [cytosol] + Phosphate [cytosol] + Phosphatidylglycerol (ditetradec-7-enoyl, n-C14:1) [periplasm]
   Genes: WP_083029132.1 or WP_083032481.1

47. Phosphatidylglycerol transport via ABC system (n-C16:0, periplasm)
   ATP [cytosol] + H2O [cytosol] + Phosphatidylglycerol (dihexadecanoyl, n-C16:0) [cytosol] -> ADP [cytosol] + H+ [cytosol] + Phosphate [cytosol] + Phosphatidylglycerol (dihexadecanoyl, n-C16:0) [periplasm]
   Genes: WP_083029132.1 or WP_083032481.1

48. Phosphatidylglycerol transport via ABC system (n-C16:1, periplasm)
   ATP [cytosol] + H2O [cytosol] + Phosphatidylglycerol (dihexadec-9-enoyl, n-C16:1) [cytosol] -> ADP [cytosol] + H+ [cytosol] + Phosphate [cytosol] + Phosphatidylglycerol (dihexadec-9-enoyl, n-C16:1) [periplasm]
   Genes: WP_083029132.1 or WP_083032481.1

49. Phosphatidylglycerol transport via ABC system (n-C18:0, periplasm)
   ATP [cytosol] + H2O [cytosol] + Phosphatidylglycerol (dioctadecanoyl, n-C18:0) [cytosol] -> ADP [cytosol] + H+ [cytosol] + Phosphate [cytosol] + Phosphatidylglycerol (dioctadecanoyl, n-C18:0) [periplasm]
   Genes: WP_083029132.1 or WP_083032481.1

50. Phosphatidylglycerol transport via ABC system (n-C18:1, periplasm)
   ATP [cytosol] + H2O [cytosol] + Phosphatidylglycerol (dioctadec-11-enoyl, n-C18:1) [cytosol] -> ADP [cytosol] + H+ [cytosol] + Phosphate [cytosol] + Phosphatidylglycerol (dioctadec-11-enoyl, n-C18:1) [periplasm]
   Genes: WP_083029132.1 or WP_083032481.1

51. Protoheme transport via ABC system (periplasm), EC 3.6.3.41
   ATP [cytosol] + H2O [cytosol] + Protoheme [cytosol] -> ADP [cytosol] + H+ [cytosol] + Phosphate [cytosol] + Protoheme [periplasm]

52. Phosphate transport in via three Na+ symporter (periplasm)
   3 Sodium [periplasm] + Phosphate [periplasm] -> 3 Sodium [cytosol] + Phosphate [cytosol]

53. L-proline reversible transport via proton symport (periplasm)
   H+ [periplasm] + L-Proline [periplasm] <-> H+ [cytosol] + L-Proline [cytosol]
   Genes: WP_083030033.1

54. Putrescine transport via ABC system (periplasm), EC 3.6.3.31
   ATP [cytosol] + H2O [cytosol] + Putrescine [periplasm] -> ADP [cytosol] + H+ [cytosol] + Phosphate [cytosol] + Putrescine [cytosol]
   Genes: WP_083031006.1

55. Putrescine transport in via proton symport
   H+ [periplasm] + Putrescine [periplasm] -> H+ [cytosol] + Putrescine [cytosol]
   Genes: WP_083032093.1

56. Shikimate transport in via proton symport (periplasm)
   H+ [periplasm] + Shikimate [periplasm] -> H+ [cytosol] + Shikimate [cytosol]
   Genes: WP_083032212.1

57. L-arabinose transport via proton symport (periplasm)
   L-Arabinose [periplasm] + H+ [periplasm] <-> L-Arabinose [cytosol] + H+ [cytosol]
   Genes: WP_083029223.1

58. L-arabinose transport via proton antiport (periplasm)
   L-Arabinose [cytosol] + H+ [periplasm] -> H+ [cytosol] + L-Arabinose [periplasm]

59. D-arabinose transport via proton symport (periplasm)
   H+ [periplasm] + D Arabinose [periplasm] -> H+ [cytosol] + D Arabinose [cytosol]
   Genes: WP_083029223.1

60. D-arabinose transport via proton antiport (periplasm)
   H+ [periplasm] + D Arabinose [cytosol] -> H+ [cytosol] + D Arabinose [periplasm]
   Genes: WP_083032199.1

Genes: WP_083030664.1, WP_083029223.1, WP_083032021.1, WP_083031273.1, WP_083034008.1, WP_083031413.1, WP_083032199.1, WP_083028853.1, WP_083031154.1, WP_083032000.1, WP_083029707.1, WP_083031277.1, WP_083029132.1, WP_083032481.1, WP_083033656.1, WP_083030033.1, WP_083031006.1, WP_083032093.1, WP_083032212.1

Subsystem: Transport, Inner Membrane